One subsystem of 1307443.5 (emmamglass/PATHGENN), a genome-scale metabolic model of Fusobacterium hwasookii ChDC F206: 6 reactions and 1 gene.
The model file names no subsystems; reactions are grouped by the subsystem or pathway that their identifiers have in BiGG, VMH, KEGG or MetaCyc, so a group may be only a fragment of its pathway.
Identifiers like fhw:RN87_02000 are KEGG genes, often of other species, which seem to stand in for this genome's matching genes.

- 2-(2'-Methylthio)ethylmalate <-> 3-(2'-Methylthio)ethylmalate in the cytosol. 2-(2'-methylthio)ethylmalate hydroxymutase (EC 5.4.4.-), encoded by fhw:RN87_02000.
- 2-(7'-Methylthio)heptylmalate <-> 3-(7'-Methylthio)heptylmalate in the cytosol. 2-(3'-methylthio)heptylmalate hydroxymutase (EC 5.4.4.-), encoded by fhw:RN87_02000.
- 2-(4'-Methylthio)butylmalate <-> 3-(4'-Methylthio)butylmalate in the cytosol. 2-(3'-methylthio)butylmalate hydroxymutase (EC 5.4.4.-), encoded by fhw:RN87_02000.
- 2-(5'-Methylthio)pentylmalate <-> 3-(5'-Methylthio)pentylmalate in the cytosol. 2-(3'-methylthio)pentylmalate hydroxymutase (EC 5.4.4.-), encoded by fhw:RN87_02000.
- 2-(6'-Methylthio)hexylmalate <-> 3-(6'-Methylthio)hexylmalate in the cytosol. 2-(3'-methylthio)hexylmalate hydroxymutase (EC 5.4.4.-), encoded by fhw:RN87_02000.
- 2-(3'-Methylthio)propylmalate <-> 3-(3'-Methylthio)propylmalate in the cytosol. 2-(3'-methylthio)propylmalate hydroxymutase (EC 5.4.4.-), encoded by fhw:RN87_02000.

Subsystem: Glucosinolate biosynthesis